Organism: Nocardia asteroides NBRC 15531. Proteins placed by automatic annotation (unreviewed entries).

Sub-pathway: (S)-allantoin from urate
Step 1 of 3: factor independent urate hydroxylase (EC 1.7.3.3). Genes: NCAST_20_01880 (U5E8D7)
  urate + O2 + H2O = 5-hydroxyisourate + H2O2 [RHEA:21368]

Pathway: urate degradation (purine metabolism) in Nocardia asteroides NBRC 15531.
